A KEGG organism pathway
Organism: Microcebus murinus (gray mouse lemur) (Eukaryotes > Animals > Mammals > Primates)
Projected from a reference pathway through KEGG orthologs, so not all of it need apply to this organism.

Reaction sequence 1:
(1) 1-Phosphatidyl-D-myo-inositol => 1-Phosphatidyl-1D-myo-inositol 4-phosphate. ATP + 1-Phosphatidyl-D-myo-inositol <=> ADP + 1-Phosphatidyl-1D-myo-inositol 4-phosphate (R03361, EC 2.7.1.67). Catalysed by phosphatidylinositol 4-kinase A: PI4KA (105877780); phosphatidylinositol 4-kinase type 2: PI4K2B (105856048), PI4K2A (105873037); phosphatidylinositol 4-kinase B: PI4KB (105873031).
(2) 1-Phosphatidyl-1D-myo-inositol 4-phosphate => 1-Phosphatidyl-D-myo-inositol 4,5-bisphosphate. ATP + 1-Phosphatidyl-1D-myo-inositol 4-phosphate <=> ADP + 1-Phosphatidyl-D-myo-inositol 4,5-bisphosphate (R03469, EC 2.7.1.68). Catalysed by 1-phosphatidylinositol-4-phosphate 5-kinase: PIP5K1B (105855772), PIP5K1A (105873022), PIP5K1C (105873950); phosphatidylinositol-4-phosphate 5-kinase-like protein 1: PIP5KL1 (105875235).
(3) 1-Phosphatidyl-D-myo-inositol 4,5-bisphosphate => D-myo-Inositol 1,4,5-trisphosphate. 1-Phosphatidyl-D-myo-inositol 4,5-bisphosphate + H2O <=> D-myo-Inositol 1,4,5-trisphosphate + 1,2-Diacyl-sn-glycerol (R03435, EC 3.1.4.11). Catalysed by phosphatidylinositol phospholipase C, gamma-1: PLCG1 (105865830); phosphatidylinositol phospholipase C, delta: PLCD4 (105857693), PLCD1 (105866801), PLCD3 (105883579); phosphatidylinositol phospholipase C, beta: PLCB1 (105861219), PLCB2 (105872433), PLCB3 (105878468), PLCB4 (105880040); phosphatidylinositol phospholipase C, gamma-2: PLCG2 (105859475); phosphatidylinositol phospholipase C, epsilon: PLCE1 (105872349); phosphatidylinositol phospholipase C, zeta: PLCZ1 (105882821); phosphatidylinositol phospholipase C, eta: PLCH1 (105876658), PLCH2 (105877377).
(4) D-myo-Inositol 1,4,5-trisphosphate => 1D-myo-Inositol 1,3,4,5-tetrakisphosphate. ATP + D-myo-Inositol 1,4,5-trisphosphate <=> ADP + 1D-myo-Inositol 1,3,4,5-tetrakisphosphate (R03433, EC 2.7.1.127). Catalysed by 1D-myo-inositol-triphosphate 3-kinase: ITPKB (105863798), ITPKA (105872480), ITPKC (105876758).

Reaction sequence 2:
(1) 1D-myo-Inositol 1,3,4,5-tetrakisphosphate => 1D-myo-Inositol 1,3,4-trisphosphate. 1D-myo-Inositol 1,3,4,5-tetrakisphosphate + H2O <=> 1D-myo-Inositol 1,3,4-trisphosphate + Orthophosphate (R03430, EC 3.1.3.56). Catalysed by inositol polyphosphate 5-phosphatase INPP5A: 105866235, INPP5A (109729444); inositol polyphosphate 5-phosphatase INPP5J/K: INPP5K (105857975), INPP5J (105870950).
(2) 1D-myo-Inositol 1,3,4-trisphosphate => D-myo-Inositol 3,4-bisphosphate. 1D-myo-Inositol 1,3,4-trisphosphate + H2O <=> D-myo-Inositol 3,4-bisphosphate + Orthophosphate (R03427, EC 3.1.3.57). Catalysed by inositol polyphosphate 1-phosphatase: INPP1 (105877899).
(3) D-myo-Inositol 3,4-bisphosphate => 1D-myo-Inositol 3-phosphate. D-myo-Inositol 3,4-bisphosphate + H2O <=> 1D-myo-Inositol 3-phosphate + Orthophosphate (R04372, EC 3.1.3.66). Catalysed by inositol polyphosphate-4-phosphatase: INPP4B (105881868), INPP4A (105883669).
(4) 1D-myo-Inositol 3-phosphate => myo-Inositol. 1D-myo-Inositol 3-phosphate + H2O <=> myo-Inositol + Orthophosphate (R01187, EC 3.1.3.25). Catalysed by myo-inositol-1(or 4)-monophosphatase: IMPA1 (105857576), 105857577, IMPA2 (105861020).

Reaction sequence 3:
(1) 1D-myo-Inositol 1,3,4-trisphosphate => 1D-myo-Inositol 1,3,4,6-tetrakisphosphate. ATP + 1D-myo-Inositol 1,3,4-trisphosphate <=> ADP + 1D-myo-Inositol 1,3,4,6-tetrakisphosphate (R03429, EC 2.7.1.159). Catalysed by inositol-1,3,4-trisphosphate 5/6-kinase / inositol-tetrakisphosphate 1-kinase: ITPK1 (105856742).
(2) 1D-myo-Inositol 1,3,4,6-tetrakisphosphate => 1D-myo-Inositol 1,3,4,5,6-pentakisphosphate. ATP + 1D-myo-Inositol 1,3,4,6-tetrakisphosphate <=> ADP + 1D-myo-Inositol 1,3,4,5,6-pentakisphosphate (R03478, EC 2.7.1.140). Catalysed by inositol-polyphosphate multikinase: IPMK (105870285).
(3) 1D-myo-Inositol 1,3,4,5,6-pentakisphosphate => Phytic acid. Phytic acid + ADP <=> 1D-myo-Inositol 1,3,4,5,6-pentakisphosphate + ATP (R05202, EC 2.7.1.158). Catalysed by inositol-pentakisphosphate 2-kinase: IPPK (105861566).

Further reactions:
* 1-Phosphatidyl-D-myo-inositol => Inositol 1-phosphate. 1-Phosphatidyl-D-myo-inositol + H2O <=> Inositol 1-phosphate + 1,2-Diacyl-sn-glycerol (R03332, EC 3.1.4.11). Catalysed by phosphatidylinositol phospholipase C, gamma-1: PLCG1; phosphatidylinositol phospholipase C, delta: PLCD4, PLCD1, PLCD3; phosphatidylinositol phospholipase C, beta: PLCB1, PLCB2, PLCB3, PLCB4; phosphatidylinositol phospholipase C, gamma-2: PLCG2; phosphatidylinositol phospholipase C, epsilon: PLCE1; phosphatidylinositol phospholipase C, zeta: PLCZ1; phosphatidylinositol phospholipase C, eta: PLCH1, PLCH2.
* Inositol 1-phosphate => myo-Inositol. Inositol 1-phosphate + H2O <=> myo-Inositol + Orthophosphate (R01185, EC 3.1.3.25). Catalysed by myo-inositol-1(or 4)-monophosphatase: IMPA1, 105857577, IMPA2.
* 3-Oxopropanoate => Acetyl-CoA. 3-Oxopropanoate + CoA + NAD+ <=> Acetyl-CoA + CO2 + NADH + H+ (R00705, EC 1.2.1.18, 1.2.1.27). Catalysed by malonate-semialdehyde dehydrogenase (acetylating) / methylmalonate-semialdehyde dehydrogenase: ALDH6A1 (105858572).
* 3-Oxopropanoate => Acetyl-CoA. 3-Oxopropanoate + CoA + NADP+ <=> Acetyl-CoA + CO2 + NADPH + H+ (R00706, EC 1.2.1.18). Catalysed by malonate-semialdehyde dehydrogenase (acetylating) / methylmalonate-semialdehyde dehydrogenase: ALDH6A1.
* Glycerone phosphate => D-Glyceraldehyde 3-phosphate. D-Glyceraldehyde 3-phosphate <=> Glycerone phosphate (R01015, EC 5.3.1.1). Catalysed by triosephosphate isomerase (TIM): TPI1 (105869004).
* myo-Inositol => D-Glucuronate. myo-Inositol + Oxygen <=> D-Glucuronate + H2O (R01184, EC 1.13.99.1). Catalysed by inositol oxygenase: MIOX (105885008).
* myo-Inositol => 1-Phosphatidyl-D-myo-inositol. CDP-diacylglycerol + myo-Inositol <=> CMP + 1-Phosphatidyl-D-myo-inositol (R01802, EC 2.7.8.11). Catalysed by CDP-diacylglycerol--inositol 3-phosphatidyltransferase: CDIPT (105871102).
* 1-Phosphatidyl-D-myo-inositol => 1-Phosphatidyl-1D-myo-inositol 3-phosphate. ATP + 1-Phosphatidyl-D-myo-inositol <=> ADP + 1-Phosphatidyl-1D-myo-inositol 3-phosphate (R03362, EC 2.7.1.137, 2.7.1.154). Catalysed by phosphatidylinositol 3-kinase: PIK3C3 (105885389); phosphatidylinositol-4-phosphate 3-kinase: PIK3C2B (105868409), PIK3C2A (105879984), PIK3C2G (105882824).
* 1-Phosphatidyl-1D-myo-inositol 3-phosphate => 1-Phosphatidyl-D-myo-inositol. 1-Phosphatidyl-1D-myo-inositol 3-phosphate + H2O <=> 1-Phosphatidyl-D-myo-inositol + Orthophosphate (R03363, EC 3.1.3.64, 3.1.3.67). Catalysed by myotubularin: MTM1 (105865033); phosphatidylinositol-3,4,5-trisphosphate 3-phosphatase and dual-specificity protein phosphatase PTEN: 105857697, PTEN (105870314).
* Phosphatidylinositol-3,4,5-trisphosphate => 1-Phosphatidyl-D-myo-inositol 4,5-bisphosphate. Phosphatidylinositol-3,4,5-trisphosphate + H2O <=> 1-Phosphatidyl-D-myo-inositol 4,5-bisphosphate + Orthophosphate (R04513, EC 3.1.3.67). Catalysed by phosphatidylinositol-3,4,5-trisphosphate 3-phosphatase and dual-specificity protein phosphatase PTEN: 105857697, PTEN.
* 1-Phosphatidyl-D-myo-inositol 4,5-bisphosphate => 1-Phosphatidyl-1D-myo-inositol 4-phosphate. 1-Phosphatidyl-D-myo-inositol 4,5-bisphosphate + H2O <=> 1-Phosphatidyl-1D-myo-inositol 4-phosphate + Orthophosphate (R04404, EC 3.1.3.36). Catalysed by inositol polyphosphate 5-phosphatase INPP5B/F: OCRL (105863391), INPP5B (105879562); inositol polyphosphate 5-phosphatase INPP5E: INPP5E (105880784); synaptojanin: SYNJ2 (105868588), SYNJ1 (105880113).
* 1-Phosphatidyl-1D-myo-inositol 4-phosphate => 1-Phosphatidyl-1D-myo-inositol 3,4-bisphosphate. ATP + 1-Phosphatidyl-1D-myo-inositol 4-phosphate <=> ADP + 1-Phosphatidyl-1D-myo-inositol 3,4-bisphosphate (R05795, EC 2.7.1.154). Catalysed by phosphatidylinositol-4-phosphate 3-kinase: PIK3C2B, PIK3C2A, PIK3C2G.
* 1-Phosphatidyl-1D-myo-inositol 3,4-bisphosphate => 1-Phosphatidyl-1D-myo-inositol 3-phosphate. 1-Phosphatidyl-1D-myo-inositol 3,4-bisphosphate + H2O <=> 1-Phosphatidyl-1D-myo-inositol 3-phosphate + Orthophosphate (R07299, EC 3.1.3.66). Catalysed by inositol polyphosphate-4-phosphatase: INPP4B, INPP4A.
* 1-Phosphatidyl-1D-myo-inositol 3-phosphate => 1-Phosphatidyl-1D-myo-inositol 3,5-bisphosphate. ATP + 1-Phosphatidyl-1D-myo-inositol 3-phosphate <=> ADP + 1-Phosphatidyl-1D-myo-inositol 3,5-bisphosphate (R05802, EC 2.7.1.150). Catalysed by 1-phosphatidylinositol-3-phosphate 5-kinase: PIKFYVE (105864310).
* 1-Phosphatidyl-1D-myo-inositol 3,5-bisphosphate => 1-Phosphatidyl-1D-myo-inositol 5-phosphate. 1-Phosphatidyl-1D-myo-inositol 3,5-bisphosphate + H2O <=> 1-Phosphatidyl-1D-myo-inositol 5-phosphate + Orthophosphate (R10928, EC 3.1.3.95). Catalysed by myotubularin: MTM1; myotubularin-related protein 1/2: MTMR2 (105859775), MTMR1 (105865029); myotubularin-related protein 3/4: MTMR3 (105870916), MTMR4 (105871503); myotubularin-related protein 6/7/8: MTMR6 (105855729), MTMR8 (105863183), MTMR7 (105882531); myotubularin-related protein 14: MTMR14 (105869056).
* 1-Phosphatidyl-1D-myo-inositol 5-phosphate => 1-Phosphatidyl-D-myo-inositol 4,5-bisphosphate. ATP + 1-Phosphatidyl-1D-myo-inositol 5-phosphate <=> ADP + 1-Phosphatidyl-D-myo-inositol 4,5-bisphosphate (R05803, EC 2.7.1.149). Catalysed by 1-phosphatidylinositol-5-phosphate 4-kinase: PIP4K2B (105872130), PIP4K2A (105872909), PIP4K2C (105877988).
* 1-Phosphatidyl-D-myo-inositol 4,5-bisphosphate => Phosphatidylinositol-3,4,5-trisphosphate. ATP + 1-Phosphatidyl-D-myo-inositol 4,5-bisphosphate <=> ADP + Phosphatidylinositol-3,4,5-trisphosphate (R04545, EC 2.7.1.153). Catalysed by phosphatidylinositol-4,5-bisphosphate 3-kinase catalytic subunit alpha/beta/delta: PIK3CA (105855821), PIK3CB (105862660), PIK3CD (105886063); phosphatidylinositol-4,5-bisphosphate 3-kinase catalytic subunit gamma: PIK3CG (105861083).
* Phosphatidylinositol-3,4,5-trisphosphate => 1-Phosphatidyl-1D-myo-inositol 3,4-bisphosphate. Phosphatidylinositol-3,4,5-trisphosphate + H2O <=> 1-Phosphatidyl-1D-myo-inositol 3,4-bisphosphate + Orthophosphate (R09827, EC 3.1.3.36, 3.1.3.86). Catalysed by inositol polyphosphate 5-phosphatase INPP5B/F: OCRL, INPP5B; phosphatidylinositol-3,4,5-trisphosphate 5-phosphatase 1: INPP5D (105886150); phosphatidylinositol-3,4,5-trisphosphate 5-phosphatase 2: INPPL1 (105860386); inositol polyphosphate 5-phosphatase INPP5E: INPP5E; synaptojanin: SYNJ2, SYNJ1.
* 1-Phosphatidyl-1D-myo-inositol 3,5-bisphosphate => 1-Phosphatidyl-1D-myo-inositol 3-phosphate. 1-Phosphatidyl-1D-myo-inositol 3,5-bisphosphate + H2O <=> 1-Phosphatidyl-1D-myo-inositol 3-phosphate + Orthophosphate (R12124, EC 3.1.3.-). Catalysed by phosphatidylinositol 3,5-bisphosphate 5-phosphatase: FIG4 (105864956).
* 1-Phosphatidyl-1D-myo-inositol 4-phosphate => 1-Phosphatidyl-D-myo-inositol. 1-Phosphatidyl-1D-myo-inositol 4-phosphate + H2O <=> 1-Phosphatidyl-D-myo-inositol + Orthophosphate (R11680, EC 3.1.3.-). Catalysed by phosphatidylinositol 4-phosphatase: SACM1L (105874455); phosphatidylinositol 4-phosphatase: INPP5F (105857054).
* D-myo-Inositol 1,4,5-trisphosphate => 1D-myo-Inositol 1,4-bisphosphate. D-myo-Inositol 1,4,5-trisphosphate + H2O <=> 1D-myo-Inositol 1,4-bisphosphate + Orthophosphate (R03394, EC 3.1.3.56). Catalysed by inositol polyphosphate 5-phosphatase INPP5A: 105866235, INPP5A; inositol polyphosphate 5-phosphatase INPP5J/K: INPP5K, INPP5J.
* 1D-myo-Inositol 1,4-bisphosphate => myo-Inositol 4-phosphate. 1D-myo-Inositol 1,4-bisphosphate + H2O <=> myo-Inositol 4-phosphate + Orthophosphate (R03393, EC 3.1.3.57). Catalysed by inositol polyphosphate 1-phosphatase: INPP1.
* myo-Inositol 4-phosphate => myo-Inositol. myo-Inositol 4-phosphate + H2O <=> myo-Inositol + Orthophosphate (R01186, EC 3.1.3.25). Catalysed by myo-inositol-1(or 4)-monophosphatase: IMPA1, 105857577, IMPA2.
* D-myo-Inositol 1,4,5-trisphosphate => 1D-myo-Inositol 1,4,5,6-tetrakisphosphate. ATP + D-myo-Inositol 1,4,5-trisphosphate <=> ADP + 1D-myo-Inositol 1,4,5,6-tetrakisphosphate (R05800, EC 2.7.1.151). Catalysed by inositol-polyphosphate multikinase: IPMK.
* 1D-myo-Inositol 1,4,5,6-tetrakisphosphate => 1D-myo-Inositol 1,3,4,5,6-pentakisphosphate. ATP + 1D-myo-Inositol 1,4,5,6-tetrakisphosphate <=> ADP + 1D-myo-Inositol 1,3,4,5,6-pentakisphosphate (R05801, EC 2.7.1.151). Catalysed by inositol-polyphosphate multikinase: IPMK.
* 1D-myo-Inositol 1,3,4,5-tetrakisphosphate => D-myo-Inositol 1,4,5-trisphosphate. 1D-myo-Inositol 1,3,4,5-tetrakisphosphate + H2O <=> D-myo-Inositol 1,4,5-trisphosphate + Orthophosphate (R03434, EC 3.1.3.62). Catalysed by multiple inositol-polyphosphate phosphatase / 2,3-bisphosphoglycerate 3-phosphatase: MINPP1 (105870306).
* 1D-myo-Inositol 1,3,4-trisphosphate => 1D-myo-Inositol 1,3,4,5-tetrakisphosphate. ATP + 1D-myo-Inositol 1,3,4-trisphosphate <=> ADP + 1D-myo-Inositol 1,3,4,5-tetrakisphosphate (R03428, EC 2.7.1.159). Catalysed by inositol-1,3,4-trisphosphate 5/6-kinase / inositol-tetrakisphosphate 1-kinase: ITPK1.
* D-myo-Inositol 1,3-bisphosphate => Inositol 1-phosphate. D-myo-Inositol 1,3-bisphosphate + H2O <=> Inositol 1-phosphate + Orthophosphate (R03330, EC 3.1.3.64). Catalysed by myotubularin: MTM1.
* 1D-myo-Inositol 3,4,5,6-tetrakisphosphate <=> 1D-myo-Inositol 1,3,4,5,6-pentakisphosphate. ATP + 1D-myo-Inositol 3,4,5,6-tetrakisphosphate <=> ADP + 1D-myo-Inositol 1,3,4,5,6-pentakisphosphate (R03479, EC 2.7.1.134). Catalysed by inositol-1,3,4-trisphosphate 5/6-kinase / inositol-tetrakisphosphate 1-kinase: ITPK1.
* D-Glucose 6-phosphate <=> 1D-myo-Inositol 3-phosphate (R07324, EC 5.5.1.4). Catalysed by myo-inositol-1-phosphate synthase: ISYNA1 (105855018).

Compounds on the reference map, across all species:
Acetyl-CoA; D-Glucose 6-phosphate; Glycerone phosphate; D-Glyceraldehyde 3-phosphate; myo-Inositol; D-Glucuronate; 3-Oxopropanoate; D-Tagaturonate; 1,2-Diacyl-sn-glycerol; 2,4,6/3,5-Pentahydroxycyclohexanone; Inositol 1-phosphate; 1-Phosphatidyl-D-myo-inositol; Phytic acid; 1D-myo-Inositol 1,4-bisphosphate; 1D-myo-Inositol 1,3,4-trisphosphate; D-myo-Inositol 1,4,5-trisphosphate; 1D-myo-Inositol 1,3,4,5-tetrakisphosphate; 1-Phosphatidyl-1D-myo-inositol 4-phosphate; 1D-myo-Inositol 1,3,4,5,6-pentakisphosphate; myo-Inositol 4-phosphate; D-Bornesitol; L-Bornesitol; 1D-myo-Inositol 3-phosphate; D-myo-Inositol 1,3-bisphosphate; D-myo-Inositol 3,4-bisphosphate; 3D-3,5/4-Trihydroxycyclohexane-1,2-dione; 1D-myo-Inositol 1,3,4,6-tetrakisphosphate; 1D-myo-Inositol 3,4,5,6-tetrakisphosphate; 1-Phosphatidyl-1D-myo-inositol 3-phosphate; D-myo-Inositol 1,2,4,5,6-pentakisphosphate; Inositol 1,2,3,5,6-pentakisphosphate; 1-Phosphatidyl-D-myo-inositol 4,5-bisphosphate; Phosphatidylinositol-3,4,5-trisphosphate; scyllo-Inositol; 2-Deoxy-5-keto-D-gluconic acid; 2-Deoxy-5-keto-D-gluconic acid 6-phosphate; 1-Phosphatidyl-1D-myo-inositol 3,4-bisphosphate; 1D-myo-Inositol 1,4,5,6-tetrakisphosphate; 1-Phosphatidyl-1D-myo-inositol 3,5-bisphosphate; 1-Phosphatidyl-1D-myo-inositol 5-phosphate; 5-Deoxy-D-glucuronate; CDP-1L-myo-inositol; Bis(1L-myo-inositol)-3,1'-phosphate 1-phosphate; 1D-chiro-Inositol; 1-Keto-D-chiro-inositol; 3-Dehydro-scyllo-inosose; 5-Dehydro-L-gluconate

This pathway is Inositol phosphate metabolism - Microcebus murinus (gray mouse lemur).
KEGG pathway mmur00562
Class: Metabolism > Carbohydrate metabolism

Modules complete in this genome:
* Inositol phosphate metabolism, PI=> PIP2 => Ins(1,4,5)P3 => Ins(1,3,4,5)P4 (M00130)
* Inositol phosphate metabolism, Ins(1,3,4,5)P4 => Ins(1,3,4)P3 => myo-inositol (M00131)
* Inositol phosphate metabolism, Ins(1,3,4)P3 => phytate (M00132)

Related pathways:
* Glycolysis / Gluconeogenesis; Citrate cycle (TCA cycle); Pentose and glucuronate interconversions; Glycerophospholipid metabolism
